16bestgem Fucus serratus MALE: gamma-glutamyl cycle
Organism: Fucus serratus
3 reactions and 10 genes.

1. RXN-6601
   glutathione + a proteinogenic amino acid → an α-(γ-L-glutamyl)-L-amino acid + L-cysteinylglycine  (cytosol)
   Genes: F_serratus_M_contig1458_3233_1

2. gamma-glutamylcyclotransferase
   an α-(γ-L-glutamyl)-L-amino acid → an L-amino acid + 5-oxo-L-proline  (cytosol)
   Genes: F_serratus_M_contig521_15240_1

3. 5-Oxoproline amidohydrolase (ATP-hydrolysing)
   ATP + 5-oxo-L-proline + 2 H2O → H+ + L-glutamate + phosphate + ADP  (cytosol)
   Genes: (F_serratus_M_contig499_14735_1) or (F_serratus_M_contig3422_10986_1) or (F_serratus_M_contig961_20949_1) or (F_serratus_M_contig188_5372_1) or (F_serratus_M_contig4861_14498_1 and F_serratus_M_contig6535_17515_1 and F_serratus_M_contig5848_16324_1 and F_serratus_M_contig2358_7455_1)